1D-myo-inositol hexakisphosphate biosynthesis III (Spirodela polyrrhiza) in Fucus serratus
Subsystem of 16bestgem Fucus serratus MALE, a genome-scale metabolic model of Fucus serratus. It holds 3 reactions and 8 genes.

- D-myo-inositol (3,4,5,6)-tetrakisphosphate + ATP <-> H+ + D-myo-inositol 1,3,4,5,6-pentakisphosphate + ADP in the cytosol. ATP:1D-myo-inositol-3,4,5,6-tetrakisphosphate 1-phosphotransferase, encoded by (F_serratus_M_contig65_17463_1 and F_serratus_M_contig65_17462_1) or (F_serratus_M_contig65_17462_1) or (F_serratus_M_contig903_20457_1).
- ATP + D-myo-inositol 1,3,4,5,6-pentakisphosphate -> ADP + phytate + H+ in the cytosol. ATP:1D-myo-inositol 1,3,4,5,6-pentakisphosphate 2-phosphotransferase, encoded by (F_serratus_M_contig614_16896_1) or (F_serratus_M_contig240_7649_1) or (F_serratus_M_contig240_7649_1 and F_serratus_M_contig5006_14847_1) or (F_serratus_M_contig5006_14847_1).
- D-glucopyranose 6-phosphate -> 1D-myo-inositol 3-monophosphate in the cytosol. 1D-myo-inositol-3-phosphate lyase (isomerizing), encoded by (F_serratus_M_contig4905_14598_1) or (F_serratus_M_contig3226_10386_1).